Styrene degradation - Sorangium sp. So ce836
KEGG pathway sorg00643
Organism: Sorangium sp. So ce836 (Prokaryotes > Bacteria > Myxococcota > Sorangium)
Genes are placed on KEGG's reference pathway by orthology. The organism may not use every step.
Only part of this genome's gene assignments is listed here.
Class: Metabolism > Xenobiotics biodegradation and metabolism

Reactions
* Homogentisate => 4-Maleylacetoacetate. Homogentisate + Oxygen <=> 4-Maleylacetoacetate (R02519, EC 1.13.11.5). Catalysed by homogentisate 1,2-dioxygenase: hmgA_1 (NQZ70_04082), hmgA_2 (NQZ70_07435).
* 4-Maleylacetoacetate <=> 4-Fumarylacetoacetate (R03181, EC 5.2.1.2). Catalysed by maleylacetoacetate isomerase: gstB_4 (NQZ70_01713), nagL (NQZ70_07433).
* Acrylamide => Acrylic acid. Acrylic acid + Ammonia <=> Acrylamide + H2O (R05551, EC 3.5.1.4). Catalysed by amidase: aam_1 (NQZ70_04673), mdlY (NQZ70_05014).
* 2-Phenylacetamide => Phenylacetic acid. 2-Phenylacetamide + H2O <=> Phenylacetic acid + Ammonia (R02540, EC 3.5.1.4). Catalysed by amidase: aam_1, mdlY.
* Phenylacetonitrile => Phenylacetic acid. Phenylacetonitrile + 2 H2O <=> Phenylacetic acid + Ammonia (R07855, EC 3.5.5.1). Catalysed by nitrilase: nitA (NQZ70_10387).
